4-amino-2-methyl-5-diphosphomethylpyrimidine biosynthesis I

Organism: Synechococcus sp. PCC 11901
Source: CyanoCyc_PCC11901 (gene list; steps from MetaCyc) (computationally predicted pathway/genome database)

Reactions in order:
1. S-adenosyl-L-methionine + 5-amino-1-(5-phospho-β-D-ribosyl)imidazole => 4-amino-2-methyl-5-(phosphooxymethyl)pyrimidine + 5'-deoxyadenosine + L-methionine + formate + carbon monoxide + 3 H+ (EC 4.1.99.17; PYRIMSYN1-RXN)
2. 4-amino-2-methyl-5-(phosphooxymethyl)pyrimidine + ATP => 4-amino-2-methyl-5-(diphosphooxymethyl)pyrimidine + ADP (EC 2.7.4.7; PYRIMSYN3-RXN)

Genes (2): FEK30_RS04145, FEK30_RS08260

Identifier: PWY-6890
Synonyms: HMP-PP biosynthesis
Pathway class: 4-amino-2-methyl-5-diphosphomethylpyrimidine biosynthesis
Part of: superpathway of thiamine diphosphate biosynthesis II; superpathway of thiamine diphosphate biosynthesis III (eukaryotes); superpathway of thiamine diphosphate biosynthesis I
Linked pathways: 5-amino-1-(5-phospho-β-D-ribosyl)imidazole -> 5-Aminoimidazole Ribonucleotide Biosynthesis; 4-amino-2-methyl-5-(diphosphooxymethyl)pyrimidine -> thiamine diphosphate biosynthesis I (E. coli); 5-amino-1-(5-phospho-β-D-ribosyl)imidazole -> 5-aminoimidazole ribonucleotide biosynthesis I -> 5-aminoimidazole ribonucleotide biosynthesis II; 4-amino-2-methyl-5-(diphosphooxymethyl)pyrimidine -> thiamine diphosphate biosynthesis I (E. coli)
Expected taxonomic range: Viridiplantae; Alveolata; Archaea; Bacteria
